Organism: Enhydrobacter aerosaccus. Proteins placed by automatic annotation (unreviewed entries).

Member: tRNA (guanine(46)-N(7))-methyltransferase (EC 2.1.1.33). Genes: trmB (SAMN02745126_06437, A0A1T4TKF1)
  guanosine(46) in tRNA + S-adenosyl-L-methionine = N(7)-methylguanosine(46) in tRNA + S-adenosyl-L-homocysteine [RHEA:42708]

Pathway: N(7)-methylguanine-tRNA biosynthesis (trna modification) in Enhydrobacter aerosaccus.
